protein N-glycosylation initial phase (eukaryotic)

Organism: Amborella trichopoda
Source: AmborellaCyc enzyme list, placed on PMN pathways by enzyme name (computationally predicted pathway/genome database)

Steps:
1. a dolichyl phosphate + UDP-N-acetyl-α-D-glucosamine => N-acetyl-α-D-glucosaminyl-diphosphodolichol + UMP (EC 2.7.8.15; 2.7.8.15-RXN)
   no enzyme is linked to this step in the database
2. N-acetyl-α-D-glucosaminyl-diphosphodolichol + UDP-N-acetyl-α-D-glucosamine => N-acetyl-β-D-glucosaminyl-(1→4)-N-acetyl-α-D-glucosaminyl-diphosphodolichol + H+ + UDP (EC 2.4.1.141; 2.4.1.141-RXN)
   enzyme: N-acetylglucosaminyldiphosphodolichol N-acetylglucosaminyltransferase, encoded by V1.0_SCAFFOLD00025.277
3. N-acetyl-β-D-glucosaminyl-(1→4)-N-acetyl-α-D-glucosaminyl-diphosphodolichol + GDP-α-D-mannose => β-D-Man-(1→4)-β-D-GlcNAc-(1→4)-α-D-GlcNAc-diphosphodolichol + H+ + GDP (EC 2.4.1.142; 2.4.1.142-RXN)
   enzyme: chitobiosyldiphosphodolichol beta-mannosyltransferase, encoded by V1.0_SCAFFOLD00065.110
4. β-D-Man-(1→4)-β-D-GlcNAc-(1→4)-α-D-GlcNAc-diphosphodolichol + GDP-α-D-mannose => α-D-Man-(1→3)-β-D-Man-(1→4)-β-D-GlcNAc-(1→4)-α-D-GlcNAc-diphosphodolichol + H+ + GDP (EC 2.4.1.132; RXN-5462)
   no enzyme is linked to this step in the database
5. α-D-Man-(1→3)-β-D-Man-(1→4)-β-D-GlcNAc-(1→4)-α-D-GlcNAc-diphosphodolichol + GDP-α-D-mannose => α-D-Man-(1→3)-[α-D-Man-(1→6)]-α-D-Man-(1→4)-β-D-GlcNAc-(1→4)-α-D-GlcNAc-diphosphodolichol + H+ + GDP (EC 2.4.1.257; RXN-5463)
   no enzyme is linked to this step in the database
6. α-D-Man-(1→3)-[α-D-Man-(1→6)]-α-D-Man-(1→4)-β-D-GlcNAc-(1→4)-α-D-GlcNAc-diphosphodolichol + 2 GDP-α-D-mannose => α-D-Man-(1→2)-α-D-Man-(1→2)-α-D-Man-(1→3)-[α-D-Man-(1→6)]-β-D-Man-(1→4)-β-D-GlcNAc-(1→4)-α-D-GlcNAc-diphosphodolichol + 2 GDP + 2 H+ (EC 2.4.1.131; RXN-5464)
   enzyme: DP-Man:Man3GlcNAc2-PP-dolichol alpha-1,2-mannosyltransferase, encoded by V1.0_SCAFFOLD00019.5
7. α-D-Man-(1→2)-α-D-Man-(1→2)-α-D-Man-(1→3)-[α-D-Man-(1→6)]-β-D-Man-(1→4)-β-D-GlcNAc-(1→4)-α-D-GlcNAc-diphosphodolichol [in] => α-D-Man-(1→2)-α-D-Man-(1→2)-α-D-Man-(1→3)-[α-D-Man-(1→6)]-β-D-Man-(1→4)-β-D-GlcNAc-(1→4)-α-D-GlcNAc-diphosphodolichol [out] (RXN-16592)
   no enzyme is linked to this step in the database
8. GDP-α-D-mannose + a dolichyl phosphate => a dolichyl β-D-mannosyl phosphate + GDP (EC 2.4.1.83; 2.4.1.83-RXN)
   no enzyme is linked to this step in the database
9. a dolichyl β-D-mannosyl phosphate [in] => a dolichyl β-D-mannosyl phosphate [out] (RXN-16594)
   no enzyme is linked to this step in the database
10. α-D-Man-(1→2)-α-D-Man-(1→2)-α-D-Man-(1→3)-[α-D-Man-(1→6)]-β-D-Man-(1→4)-β-D-GlcNAc-(1→4)-α-D-GlcNAc-diphosphodolichol + a dolichyl β-D-mannosyl phosphate => α-D-Man-(1→2)-α-D-Man-(1→2)-α-D-Man-(1→3)-[α-D-Man-(1→3)-α-D-Man-(1→6)]-β-D-Man-(1→4)-β-D-GlcNAc-(1→4)-α-D-GlcNAc-diphosphodolichol + a dolichyl phosphate + H+ (EC 2.4.1.258; RXN-5466)
   enzyme: dolichyl-P-Man:Man5GlcNAc2-PP-dolichol alpha-1,3-mannosyltransferase, encoded by V1.0_SCAFFOLD00045.264
   follows step 7
11. α-D-Man-(1→2)-α-D-Man-(1→2)-α-D-Man-(1→3)-[α-D-Man-(1→3)-α-D-Man-(1→6)]-β-D-Man-(1→4)-β-D-GlcNAc-(1→4)-α-D-GlcNAc-diphosphodolichol + a dolichyl β-D-mannosyl phosphate => α-D-Man-(1→2)-α-D-Man-(1→2)-α-D-Man-(1→3)-[α-D-Man-(1→2)-α-D-Man-(1→3)-α-D-Man-(1→6)]-β-D-Man-(1→4)-β-D-GlcNAc-(1→4)-α-D-GlcNAc-diphosphodolichol + a dolichyl phosphate + H+ (EC 2.4.1.259; RXN-5467)
   enzyme: (mannosyl)6-(N-acetylglucosaminyl)2-diphosphodolichol:dolichyl beta-D-mannosyl phosphate mannosyl transferase, encoded by V1.0_SCAFFOLD00049.89, V1.0_SCAFFOLD00021.16
12. α-D-Man-(1→2)-α-D-Man-(1→2)-α-D-Man-(1→3)-[α-D-Man-(1→2)-α-D-Man-(1→3)-α-D-Man-(1→6)]-β-D-Man-(1→4)-β-D-GlcNAc-(1→4)-α-D-GlcNAc-diphosphodolichol + a dolichyl β-D-mannosyl phosphate => α-D-Man-a-(1→2)-α-D-Man-(1→2)-α-D-Man-(1→3)-[α-D-Man-(1→2)-α-D-Man-(1→3)-[α-D-Man-(1→6)]-α-D-Man-(1→6)]-β-D-Man-(1→4)-β-D-GlcNAc-(1→4)-α-D-GlcNAc-diphosphodolichol + a dolichyl phosphate + H+ (EC 2.4.1.260; RXN-5468)
   enzyme: dolichyl-P-Man:Man7GlcNAc2-PP-dolichol alpha-1,6-mannosyltransferase, encoded by V1.0_SCAFFOLD00002.227
13. α-D-Man-a-(1→2)-α-D-Man-(1→2)-α-D-Man-(1→3)-[α-D-Man-(1→2)-α-D-Man-(1→3)-[α-D-Man-(1→6)]-α-D-Man-(1→6)]-β-D-Man-(1→4)-β-D-GlcNAc-(1→4)-α-D-GlcNAc-diphosphodolichol + a dolichyl β-D-mannosyl phosphate => α-D-Man-(1→2)-α-D-Man-(1→2)-α-D-Man-(1→3)-[α-D-Man-(1→2)-α-D-Man-(1→3)-[α-D-Man-(1→2)-α-D-Man-(1→6)]-α-D-Man-(1→6)]-β-D-Man-(1→4)-β-D-GlcNAc-(1→4)-α-D-GlcNAc-diphosphodolichol + a dolichyl phosphate + H+ (EC 2.4.1.261; RXN-5469)
   enzyme: (mannosyl)8-(N-acetylglucosaminyl)2-diphosphodolichol:dolichyl beta-D-mannosyl phosphate mannosyl transferase, encoded by V1.0_SCAFFOLD00049.89, V1.0_SCAFFOLD00021.16
14. a dolichyl phosphate + UDP-α-D-glucose => a dolichyl β-D-glucosyl phosphate + UDP (EC 2.4.1.117; 2.4.1.117-RXN)
   enzyme: UDP-glucose:dolichyl-phosphate glucosyltransferase, encoded by V1.0_SCAFFOLD00012.130
15. a dolichyl β-D-glucosyl phosphate [in] => a dolichyl β-D-glucosyl phosphate [out] (RXN-16593)
   no enzyme is linked to this step in the database
16. α-D-Man-(1→2)-α-D-Man-(1→2)-α-D-Man-(1→3)-[α-D-Man-(1→2)-α-D-Man-(1→3)-[α-D-Man-(1→2)-α-D-Man-(1→6)]-α-D-Man-(1→6)]-β-D-Man-(1→4)-β-D-GlcNAc-(1→4)-α-D-GlcNAc-diphosphodolichol + a dolichyl β-D-glucosyl phosphate => α-D-Glc-(1→3)-α-D-Man-(1→2)-α-D-Man-(1→2)-α-D-Man-(1→3)-[α-D-Man-(1→2)-α-D-Man-(1→3)-[α-D-Man-(1→2)-α-D-Man-(1→6)]-α-D-Man-(1→6)]-β-D-Man-(1→4)-β-D-GlcNAc-(1→4)-α-D-GlcNAc-diphosphodolichol + a dolichyl phosphate + H+ (EC 2.4.1.267; RXN-5470)
   enzyme: (mannosyl)9-(N-acetylglucosaminyl)2-diphosphodolichol glucosyltransferase, encoded by V1.0_SCAFFOLD00029.423
   follows step 13
17. α-D-Glc-(1→3)-α-D-Man-(1→2)-α-D-Man-(1→2)-α-D-Man-(1→3)-[α-D-Man-(1→2)-α-D-Man-(1→3)-[α-D-Man-(1→2)-α-D-Man-(1→6)]-α-D-Man-(1→6)]-β-D-Man-(1→4)-β-D-GlcNAc-(1→4)-α-D-GlcNAc-diphosphodolichol + a dolichyl β-D-glucosyl phosphate => α-D-Glc-(1→3)-α-D-Glc-(1→3)-α-D-Man-(1→2)-α-D-Man-(1→2)-α-D-Man-(1→3)-[α-D-Man-(1→2)-α-D-Man-(1→3)-[α-D-Man-(1→2)-α-D-Man-(1→6)]-α-D-Man-(1→6)]-β-D-Man-(1→4)-β-D-GlcNAc-(1→4)-α-D-GlcNAc-diphosphodolichol + a dolichyl phosphate + H+ (EC 2.4.1.265; RXN-5471)
   no enzyme is linked to this step in the database
18. α-D-Glc-(1→3)-α-D-Glc-(1→3)-α-D-Man-(1→2)-α-D-Man-(1→2)-α-D-Man-(1→3)-[α-D-Man-(1→2)-α-D-Man-(1→3)-[α-D-Man-(1→2)-α-D-Man-(1→6)]-α-D-Man-(1→6)]-β-D-Man-(1→4)-β-D-GlcNAc-(1→4)-α-D-GlcNAc-diphosphodolichol + a dolichyl β-D-glucosyl phosphate => α-D-Glc-(1→2)-α-D-Glc-(1→3)-α-D-Glc-(1→3)-α-D-Man-(1→2)-α-D-Man-(1→2)-α-D-Man-(1→3)-[α-D-Man-(1→2)-α-D-Man-(1→3)-[α-D-Man-(1→2)-α-D-Man-(1→6)]-α-D-Man-(1→6)]-β-D-Man-(1→4)-β-D-GlcNAc-(1→4)-α-D-GlcNAc-diphosphodolichol + a dolichyl phosphate + H+ (EC 2.4.1.256; RXN-5472)
   enzyme: dolichyl-P-Glc:Glc2Man9GlcNAc2-PP-dolichol alpha-1,2-glucosyltransferase, encoded by V1.0_SCAFFOLD00014.118
19. α-D-Glc-(1→2)-α-D-Glc-(1→3)-α-D-Glc-(1→3)-α-D-Man-(1→2)-α-D-Man-(1→2)-α-D-Man-(1→3)-[α-D-Man-(1→2)-α-D-Man-(1→3)-[α-D-Man-(1→2)-α-D-Man-(1→6)]-α-D-Man-(1→6)]-β-D-Man-(1→4)-β-D-GlcNAc-(1→4)-α-D-GlcNAc-diphosphodolichol + a [protein]-L-asparagine => a dolichyl diphosphate + Glc3Man9(GlcNAc)2-[protein] [in] + H+ [in] (EC 2.4.99.18; 2.4.1.119-RXN)
   no enzyme is linked to this step in the database

Genes (10): V1.0_SCAFFOLD00025.277, V1.0_SCAFFOLD00065.110, V1.0_SCAFFOLD00019.5, V1.0_SCAFFOLD00045.264, V1.0_SCAFFOLD00049.89, V1.0_SCAFFOLD00021.16, V1.0_SCAFFOLD00002.227, V1.0_SCAFFOLD00012.130, V1.0_SCAFFOLD00029.423, V1.0_SCAFFOLD00014.118

Identifier: MANNOSYL-CHITO-DOLICHOL-BIOSYNTHESIS
Synonyms: mannosyl-chito-dolichol biosynthesis; eukaryotic N-linked glycosylation initial steps; dolichyl-diphosphooligosaccharide biosynthesis and attachment
Pathway class: Oligosaccharide Biosynthesis; Protein Glycosylation
Linked pathways: Glc3Man9(GlcNAc)2-[protein] -> protein N-glycosylation (yeast) processing in the ER; UDP-α-D-glucose -> UDP-α-D-glucose biosynthesis I; GDP-α-D-mannose -> GDP-mannose biosynthesis; a dolichyl phosphate -> dolichol and dolichyl phosphate biosynthesis
Evidence in the reference record: experimental
References: PMID 11278778, 10336995, 9878760, 16100113, 15615718, 8472892, 3896128

Summary (from the reference record of this pathway):
General Information: Eukaryotes synthesize asparagine-linked glycans using the lipid-linked precursor, dolichyl-diphosphooligosaccharide. Animals, plants, most fungi, Dictyostelium discoideum (slime mold), and Euglena gracilis use this tetradecasaccharide (14-sugar) precursor, although other protists glycosylate the precursor differently [PMID 15665075, 6088086]. The pathway for N-glycosylation is highly conserved. There is sequence similarity between some of the eukaryotic glycosyltransferases and bacterial transferases involved in murein and lipopolysaccharide biosynthesis. In addition, an N-linked protein glycosylation pathway similar to eukaryotes is found in the archaea (reviewed in [PMID 9878760]). The biosynthetic pathway for this lipid-linked precursor begins with the phosphorylation of dolichol, followed by stepwise addition of sugar residues to form the product dolichyl-diphosphooligosaccharide. This pathway is of particular interest in humans, because defects in the glycosyltransferases involved lead to congenital disorders of glycosylation. The genetic analysis of this pathway in a model organism, the budding yeast Saccharomyces cerevisiae, has helped to elucidate the molecular basis of these disorders (reviewed in [PMID 11306275]). Note that in plants, little information is known concerning the biosynthesis of dolichols [PMID 15336563]. Dolichyl phosphate is the essential carrier lipid for glycosyl residues. Each of the glycosyl residues is added by a specific glycosyltransferase, although not all have been defined [PMID 10517826]. Reactions in this pathway without defined or putative enzymes are indicated as hypothetical. The substrate specificity of these enzymes results in a highly ordered assembly of glycosyl residues [PMID 10336995]. Very little information regarding this pathway is available for the species Arabidopsis thaliana.
